MapMan bin: Cell division > peroxisome de novo formation > chaperone component PEX19
Species: Arabidopsis thaliana
Database: MapMan bin assignment (MapMan store resource 532)
Identifier: 13.7.1
Parent bin: Cell division > peroxisome de novo formation

Genes assigned to this bin (2):
- PEX19-1 (peroxin 19-1)
- PEX19-2 (peroxin 19-2)
